Chorismate biosynthesis in Pedobacter yulinensis

Class: Metabolic intermediate biosynthesis. Proteins placed by automatic annotation (unreviewed entries).

Sub-pathway: chorismate from D-erythrose 4-phosphate and phosphoenolpyruvate
Step 3 of 7: 3-dehydroquinate dehydratase (EC 4.2.1.10). Genes: aroQ (C7T94_11405, A0A2T3HL54)
  3-dehydroquinate = 3-dehydroshikimate + H2O [RHEA:21096]
Step 5 of 7: shikimate kinase (EC 2.7.1.71). Genes: aroK (C7T94_00370, A0A2T3HQC2)
  shikimate + ATP = 3-phosphoshikimate + ADP + H(+) [RHEA:13121]
Step 6 of 7: 3-phosphoshikimate 1-carboxyvinyltransferase (EC 2.5.1.19). Genes: aroA (C7T94_14450, A0A2T3HMQ4)
  3-phosphoshikimate + phosphoenolpyruvate = 5-O-(1-carboxyvinyl)-3-phosphoshikimate + phosphate [RHEA:21256]
Step 7 of 7: chorismate synthase (EC 4.2.3.5). Genes: aroC (C7T94_14455, A0A2T3HN99)
  5-O-(1-carboxyvinyl)-3-phosphoshikimate = chorismate + phosphate [RHEA:21020]
